Protein translocation > endoplasmic reticulum > co-translational insertion system > accessory component Sec63
Glycine max, MapMan bin assignment (MapMan store resource 533)

Identifier: 23.3.1.5
Parent bin: Protein translocation > endoplasmic reticulum > co-translational insertion system

Genes assigned to this bin (2):
- LOC100776439 (dnaJ protein ERDJ2A)
- LOC100809969 (dnaJ protein ERDJ2A)
